Organism: Mycobacterium tuberculosis variant bovis AF2122/97. Proteins placed by automatic annotation (unreviewed entries).

Sub-pathway: D-glycero-alpha-D-manno-heptose 7-phosphate and D-glycero-beta-D-manno-heptose 7-phosphate from sedoheptulose 7-phosphate
Step 1 of 1: D-sedoheptulose-7-phosphate isomerase (EC 5.3.1.28). Genes: gmhA (BQ2027_MB0117, A0A679LAX3)
  2 D-sedoheptulose 7-phosphate = D-glycero-alpha-D-manno-heptose 7-phosphate + D-glycero-beta-D-manno-heptose 7-phosphate [RHEA:27489]

Pathway: D-glycero-D-manno-heptose 7-phosphate biosynthesis (carbohydrate biosynthesis) in Mycobacterium tuberculosis variant bovis AF2122/97.
